# O-Antigen nucleotide sugar biosynthesis - Xanthomonas sp. SS
KEGG pathway xas00541
Organism: Xanthomonas sp. SS (Prokaryotes > Bacteria > other Gammaproteobacteria > Xanthomonas)
Projected from a reference pathway through KEGG orthologs, so not all of it need apply to this organism.
Class: Metabolism > Glycan biosynthesis and metabolism

[CMP-KDO biosynthesis, ribulose-5P => CMP-KDO (module M00063, complete in this genome)]
Step 1: D-Ribulose 5-phosphate <=> D-Arabinose 5-phosphate. D-Arabinose 5-phosphate <=> D-Ribulose 5-phosphate (R01530, EC 5.3.1.13). Catalysed by arabinose-5-phosphate isomerase: HEP74_01300.
Step 2: D-Arabinose 5-phosphate => 3-Deoxy-D-manno-octulosonate 8-phosphate. 3-Deoxy-D-manno-octulosonate 8-phosphate + Orthophosphate <=> Phosphoenolpyruvate + D-Arabinose 5-phosphate + H2O (R03254, EC 2.5.1.55). Catalysed by 2-dehydro-3-deoxyphosphooctonate aldolase (KDO 8-P synthase): HEP74_02372.
Step 3: 3-Deoxy-D-manno-octulosonate 8-phosphate => 3-Deoxy-D-manno-octulosonate. 3-Deoxy-D-manno-octulosonate 8-phosphate + H2O <=> 3-Deoxy-D-manno-octulosonate + Orthophosphate (R03350, EC 3.1.3.45). Catalysed by 3-deoxy-D-manno-octulosonate 8-phosphate phosphatase (KDO 8-P phosphatase): HEP74_01299.
Step 4: 3-Deoxy-D-manno-octulosonate => CMP-3-deoxy-D-manno-octulosonate. CTP + 3-Deoxy-D-manno-octulosonate <=> Diphosphate + CMP-3-deoxy-D-manno-octulosonate (R03351, EC 2.7.7.38). Catalysed by 3-deoxy-manno-octulosonate cytidylyltransferase (CMP-KDO synthetase): HEP74_02431.

[dTDP-L-Rha biosynthesis, Glc-1P => dTDP-L-Rha (module M00793, complete in this genome)]
Step 1: D-Glucose 1-phosphate => dTDP-glucose. dTTP + D-Glucose 1-phosphate <=> Diphosphate + dTDP-glucose (R02328, EC 2.7.7.24). Catalysed by glucose-1-phosphate thymidylyltransferase: HEP74_03526.
Step 2: dTDP-glucose => dTDP-4-oxo-6-deoxy-D-glucose. dTDP-glucose <=> dTDP-4-oxo-6-deoxy-D-glucose + H2O (R06513, EC 4.2.1.46). Catalysed by dTDP-glucose 4,6-dehydratase: HEP74_03527.
Step 3: dTDP-4-oxo-6-deoxy-D-glucose <=> dTDP-4-dehydro-beta-L-rhamnose (R06514, EC 5.1.3.13). Catalysed by dTDP-4-dehydrorhamnose 3,5-epimerase: rfbC (HEP74_03525).
Step 4: dTDP-4-dehydro-beta-L-rhamnose => dTDP-L-rhamnose. dTDP-L-rhamnose + NADP+ <=> dTDP-4-dehydro-beta-L-rhamnose + NADPH + H+ (R02777, EC 1.1.1.133). Catalysed by dTDP-4-dehydrorhamnose reductase: HEP74_03524.

[UDP-GalNAcA biosynthesis, UDP-GlcNAc => UDP-GalNAcA (module M01036, partly present)]
Step 1: UDP-N-acetyl-alpha-D-glucosamine => UDP-N-acetyl-2-amino-2-deoxy-D-glucuronate. UDP-N-acetyl-alpha-D-glucosamine + 2 NAD+ + H2O <=> UDP-N-acetyl-2-amino-2-deoxy-D-glucuronate + 2 NADH + 2 H+ (R00421, EC 1.1.1.136). Catalysed by UDP-N-acetyl-D-glucosamine/UDP-N-acetyl-D-galactosamine dehydrogenase: HEP74_02390.
Step 2: UDP-N-acetyl-2-amino-2-deoxy-D-glucuronate <=> UDP-N-acetyl-D-galactosaminuronic acid. Reaction R08706. No gene is listed for this step.
Step 3: From the substrate of step 1: UDP-N-acetyl-alpha-D-glucosamine => UDP-N-acetyl-D-galactosamine. Reaction R00418. No gene is listed for this step.
Step 4: UDP-N-acetyl-D-galactosamine => UDP-N-acetyl-D-galactosaminuronic acid. UDP-N-acetyl-D-galactosamine + 2 NAD+ + H2O <=> UDP-N-acetyl-D-galactosaminuronic acid + 2 NADH + 2 H+ (R06894, EC 1.1.1.-). Catalysed by UDP-N-acetyl-D-glucosamine/UDP-N-acetyl-D-galactosamine dehydrogenase: HEP74_02390.

[Further reactions]
- UDP-glucose => UDP-glucuronate. UDP-glucose + H2O + 2 NAD+ <=> UDP-glucuronate + 2 NADH + 2 H+ (R00286, EC 1.1.1.22). Catalysed by UDPglucose 6-dehydrogenase: HEP74_01851.
- UDP-N-acetyl-alpha-D-glucosamine <=> UDP-N-acetyl-D-mannosamine (R00420, EC 5.1.3.14). Catalysed by UDP-N-acetylglucosamine 2-epimerase (non-hydrolysing): HEP74_03462.
- D-Mannose 1-phosphate <=> GDP-mannose. GTP + D-Mannose 1-phosphate <=> Diphosphate + GDP-mannose (R00885, EC 2.7.7.13). Catalysed by mannose-1-phosphate guanylyltransferase / mannose-6-phosphate isomerase: xanB (HEP74_03523).
- D-Glucose 1-phosphate <=> UDP-glucose. UTP + D-Glucose 1-phosphate <=> Diphosphate + UDP-glucose (R00289, EC 2.7.7.9). Catalysed by UTP--glucose-1-phosphate uridylyltransferase: HEP74_01964.
- N-Acetyl-alpha-D-glucosamine 1-phosphate => UDP-N-acetyl-alpha-D-glucosamine. UTP + N-Acetyl-alpha-D-glucosamine 1-phosphate <=> Diphosphate + UDP-N-acetyl-alpha-D-glucosamine (R00416, EC 2.7.7.23). Catalysed by bifunctional UDP-N-acetylglucosamine pyrophosphorylase / glucosamine-1-phosphate N-acetyltransferase: HEP74_03600.

[Modules complete in this genome]
- CMP-KDO biosynthesis, ribulose-5P => CMP-KDO (M00063)
- dTDP-L-Rha biosynthesis, Glc-1P => dTDP-L-Rha (M00793)
